Organism: Vagococcus bubulae. Proteins placed by automatic annotation (unreviewed entries).

Sub-pathway: phosphatidylglycerol from CDP-diacylglycerol
Step 1 of 2: CDP-diacylglycerol--glycerol-3-phosphate 1-phosphatidyltransferase (EC 2.7.8.5). Genes: CBF36_02685 (A0A429ZPJ5)
  a CDP-1,2-diacyl-sn-glycerol + sn-glycerol 3-phosphate = a 1,2-diacyl-sn-glycero-3-phospho-(1'-sn-glycero-3'-phosphate) + CMP + H(+) [RHEA:12593]

Pathway: phosphatidylglycerol biosynthesis (phospholipid metabolism) in Vagococcus bubulae.
